Organism: Leptolyngbya boryana NIES-2135. Proteins placed by automatic annotation (unreviewed entries).

Member: apolipoprotein N-acyltransferase (EC 2.3.1.269). Genes: lnt (NIES2135_22050, A0A1Z4JF46)
  N-terminal S-1,2-diacyl-sn-glyceryl-L-cysteinyl-[lipoprotein] + a glycerophospholipid = N-acyl-S-1,2-diacyl-sn-glyceryl-L-cysteinyl-[lipoprotein] + a 2-acyl-sn-glycero-3-phospholipid + H(+) [RHEA:48228]

Pathway: lipoprotein biosynthesis (N-acyl transfer) (protein modification) in Leptolyngbya boryana NIES-2135.
